Photosynthesis > photophosphorylation > photosystem II > photosynthetic acclimation > non-photochemical quenching (NPQ) > qH-type antenna quenching
Calamus simplicifolius, MapMan bin assignment (PLAZA 5.0)

Identifier: 1.1.1.5.3.2
Parent bin: Photosynthesis > photophosphorylation > photosystem II > photosynthetic acclimation > non-photochemical quenching (NPQ)
Child terms with annotated genes: Photosynthesis > photophosphorylation > photosystem II > photosynthetic acclimation > non-photochemical quenching (NPQ) > qH-type antenna quenching > NPQ-regulatory lipocalin (LCNP) (1); Photosynthesis > photophosphorylation > photosystem II > photosynthetic acclimation > non-photochemical quenching (NPQ) > qH-type antenna quenching > NPQ-regulatory protein (SOQ1) (3); Photosynthesis > photophosphorylation > photosystem II > photosynthetic acclimation > non-photochemical quenching (NPQ) > qH-type antenna quenching > NPQ-regulatory protein (ROQH1) (1)

Photosynthesis > photophosphorylation > photosystem II > photosynthetic acclimation > non-photochemical quenching (NPQ) > qH-type antenna quenching > NPQ-regulatory lipocalin (LCNP) (1):
CALSI_Maker00019885

Photosynthesis > photophosphorylation > photosystem II > photosynthetic acclimation > non-photochemical quenching (NPQ) > qH-type antenna quenching > NPQ-regulatory protein (SOQ1) (3):
CALSI_Maker00024069, CALSI_Maker00024172, CALSI_Maker00037401

Photosynthesis > photophosphorylation > photosystem II > photosynthetic acclimation > non-photochemical quenching (NPQ) > qH-type antenna quenching > NPQ-regulatory protein (ROQH1) (1):
CALSI_Maker00012269
